Coenzyme A biosynthesis in Natronoarchaeum philippinense

Class: Cofactor biosynthesis. Proteins placed by automatic annotation (unreviewed entries).

Sub-pathway: CoA from (R)-pantothenate
Step 3 of 5: phosphopantothenoylcysteine decarboxylase (EC 4.1.1.36); phosphopantothenate--cysteine ligase (CTP) (EC 6.3.2.5). Genes: coaBC (SAMN06269185_0061, A0A285MZH4)
  N-[(R)-4-phosphopantothenoyl]-L-cysteine + H(+) = (R)-4'-phosphopantetheine + CO2 [RHEA:16793]
  (R)-4'-phosphopantothenate + L-cysteine + CTP = N-[(R)-4-phosphopantothenoyl]-L-cysteine + CMP + diphosphate + H(+) [RHEA:19397]
Step 4 of 5: pantetheine-phosphate adenylyltransferase (EC 2.7.7.3). Genes: coaD (SAMN06269185_0108, A0A285MZZ6)
  (R)-4'-phosphopantetheine + ATP + H(+) = 3'-dephospho-CoA + diphosphate [RHEA:19801]

Not placed at a step:
Member: 3-methyl-2-oxobutanoate hydroxymethyltransferase (EC 2.1.2.11). Genes: panB (SAMN06269185_0453, A0A285N5I5)
  (6R)-5,10-methylene-5,6,7,8-tetrahydrofolate + 3-methyl-2-oxobutanoate + H2O = 2-dehydropantoate + (6S)-5,6,7,8-tetrahydrofolate [RHEA:11824]
Member: aspartate 1-decarboxylase (EC 4.1.1.11). Genes: mfnA (SAMN06269185_2116, A0A285NV49)
  L-aspartate + H(+) = beta-alanine + CO2 [RHEA:19497]
Member: 4-phosphopantoate--beta-alanine ligase (EC 6.3.2.36). Genes: SAMN06269185_2239 (A0A285NX62)
  (R)-4-phosphopantoate + beta-alanine + ATP = (R)-4'-phosphopantothenate + AMP + diphosphate + H(+) [RHEA:27930]
Member: pantoate kinase (EC 2.7.1.169). Genes: SAMN06269185_2138 (A0A285NWR1)
  (R)-pantoate + ATP = (R)-4-phosphopantoate + ADP + H(+) [RHEA:28246]
Member: GTP-dependent dephospho-CoA kinase (EC 2.7.1.237). Genes: SAMN06269185_1533 (A0A285NTC0)
  3'-dephospho-CoA + GTP = GDP + CoA + H(+) [RHEA:61156]
Member: 2-dehydropantoate 2-reductase (EC 1.1.1.169). Genes: SAMN06269185_2366 (A0A285P014)
  (R)-pantoate + NAD(+) = 2-dehydropantoate + NADH + H(+) [RHEA:61292]
  (R)-pantoate + NADP(+) = 2-dehydropantoate + NADPH + H(+) [RHEA:16233]
